Succinate dehydrogenase

Organism: Caenorhabditis elegans

Subunits
Succinate dehydrogenase [ubiquinone] flavoprotein subunit, mitochondrial (sdha-1, UniProt Q34089), EC 1.3.5.1. Flavoprotein (FP) subunit of succinate dehydrogenase (SDH) that is involved in complex II of the mitochondrial electron transport chain and is responsible for transferring electrons from succinate to ubiquinone (coenzyme Q).
Succinate dehydrogenase [ubiquinone] iron-sulfur subunit, mitochondrial (sdhb-1, UniProt O44075), EC 1.3.5.1. Iron-sulfur protein (IP) subunit of succinate dehydrogenase (SDH) that is involved in complex II of the mitochondrial electron transport chain and is responsible for transferring electrons from succinate to ubiquinone (coenzyme Q).
Succinate dehydrogenase cytochrome b560 subunit, mitochondrial (mev-1, UniProt P41956). Membrane-anchoring subunit of succinate dehydrogenase (SDH) that is involved in complex II of the mitochondrial electron transport chain and is responsible for transferring electrons from succinate to ubiquinone (coenzyme Q) (By similarity). Mediates resistance to enteropathogenic E.coli infection (PubMed:16091039).
Putative succinate dehydrogenase [ubiquinone] cytochrome b small subunit, mitochondrial (sdhd-1, UniProt O62215). Membrane-anchoring subunit of succinate dehydrogenase (SDH) that is involved in complex II of the mitochondrial electron transport chain and is responsible for transferring electrons from succinate to ubiquinone (coenzyme Q).

Reactions catalysed
Succinic acid + Coenzyme Q10 + FAD <=> Fumaric acid + QH2 + FADH
Coenzyme Q10 + Succinic acid => Ubiquinol-8 + Fumaric acid
Quinone + Succinic acid <=> Fumaric acid + Hydroquinone